Hopanoid biosynthesis in Bradyrhizobium valentinum

Class: Secondary metabolite biosynthesis. Proteins placed by automatic annotation (unreviewed entries).

Other members. Genes: CP49_24655 (A0A0R3M4V6)
